Pathway: Quorum sensing - Mycoplasma anseris
KEGG pathway mane02024
Organism: Mycoplasma anseris (Prokaryotes > Bacteria > Mycoplasmatota > Metamycoplasma)
Genes are placed on KEGG's reference pathway by orthology. The organism may not use every step.
Only part of this genome's gene assignments is listed here.
Class: Cellular Processes > Cellular community - prokaryotes

Quorum sensing (QS) is a regulatory system that allows bacteria to share information about cell density and adjust gene expression accordingly. All QS bacteria produce and release chemical signal molecules called autoinducers (AIs) that increase in concentration as a function of cell density. The most commonly studied AIs belong to one of the following three categories: acylated homoserine lactones, also referred to as AI-1, used by Gram-negative bacteria; peptide signals, used by Gram-positive bacteria; and AI-2, used by both Gram-negative and Gram-positive bacteria. QS can be divided into at least 4 steps: production of AIs by the bacterial cell; release of AIs, either actively or passively, into the surrounding environment; recognition of AIs by specific receptors; and leading to changes in gene regulation once they exceed a threshold concentration. The processes controlled by QS include virulence, competence, conjugation, antibiotic production, motility, sporulation, and biofilm formation.

Genes:
- secA (DP065_00910): preprotein translocase subunit SecA [K03070; EC 7.4.2.8]
- secE (DP065_02090): preprotein translocase subunit SecE [K03073]
- secG (DP065_00395): preprotein translocase subunit SecG [K03075]
- ffh (DP065_00245): signal recognition particle subunit SRP54 [K03106; EC 3.6.5.4]
- DP065_02270: signal recognition particle-docking protein FtsY [K03110]
- DP065_00410: hypothetical protein [K12257]
- DP065_01585: ABC transporter permease [K15582]
- DP065_02045: ABC transporter permease subunit [K15582]
- DP065_01580: ABC transporter ATP-binding protein [K15583]
